5-methoxycarbonylmethyl-2-thiouridine-tRNA biosynthesis in Nematocida parisii ERTm3

Class: tRNA modification. Proteins placed by automatic annotation (unreviewed entries).

Member: tRNA carboxymethyluridine synthase (EC 2.3.1.311). Genes: NEQG_00979 (I3EIW3)
  uridine(34) in tRNA + acetyl-CoA + S-adenosyl-L-methionine + H2O = 5-(carboxymethyl)uridine(34) in tRNA + 5'-deoxyadenosine + L-methionine + CoA + 2 H(+) [RHEA:61020]
Other members. Genes: NEQG_01838 (I3EEW9), NEQG_01617 (I3EG26), NEQG_00089 (I3EJC2)
